Lysine metabolism in Herbidospora sakaeratensis NBRC 102641
Subsystem of EMBL GEMs Herbidospora sakaeratensis NBRC 102641, a genome-scale metabolic model of Herbidospora sakaeratensis NBRC 102641. It holds 6 reactions and 4 genes.
The model file names no subsystems; reactions are grouped by the subsystem or pathway that their identifiers have in BiGG, VMH, KEGG or MetaCyc, so a group may be only a fragment of its pathway.

1. Lysine oxygenase, EC 1.13.12.2
   L-Lysine + O2 → CO2 + H+ + H2O + 5-Aminopentanamide  (cytosol)

2. APENTAMAH, EC 3.5.1.30
   H2O + 5-Aminopentanamide → 5-Aminopentanoate + Ammonia  (cytosol)
   Genes: WP_062331139.1

3. 5-aminopentanoate:2-oxoglutarate aminotransferase, EC 2.6.1.48
   2-Oxoglutarate + 5-Aminopentanoate ⇌ L-Glutamate + 5-Oxopentanoate  (cytosol)

4. Glutarate-semialdehyde:NAD+ oxidoreductase, EC 1.2.1.20
   H2O + NAD+ + 5-Oxopentanoate → 2 H+ + NADH + Glutarate  (cytosol)
   Genes: WP_030455233.1 or WP_062339366.1

5. Glutaryl-CoA synthetase, EC 6.2.1.6
   ATP + CoA + Glutarate → ADP + Phosphate + Glutaryl-CoA  (cytosol)

6. Glutaryl-CoA dehydrogenase (citosol), EC 1.3.99.7
   FAD + H+ + Glutaryl-CoA → Crotonoyl-CoA + CO2 + FADH2  (cytosol)
   Genes: WP_062337408.1